One subsystem of EMBL GEMs Rickettsia rhipicephali str 3 7 female6 CWPP, a genome-scale metabolic model of Rickettsia rhipicephali str 3 7 female6 CWPP: 11 reactions and 9 genes.
The model file names no subsystems; reactions are grouped by the subsystem or pathway that their identifiers have in BiGG, VMH, KEGG or MetaCyc, so a group may be only a fragment of its pathway.

reaction | equation | compartment | EC | gene rule | PMID
3-deoxy -D-manno-octulosonic -acid 8-phosphate synthase | D-Arabinose 5-phosphate + H2O + Phosphoenolpyruvate => 3-Deoxy-D-manno-octulosonate 8-phosphate + Phosphate | cytosol | 2.5.1.55 | WP_014408149.1 | -
3-deoxy-manno-octulosonate-8-phosphatase | H2O + 3-Deoxy-D-manno-octulosonate 8-phosphate => 3-Deoxy-D-manno-2-octulosonate + Phosphate | cytosol | 3.1.3.45 | - | -
3-deoxy-manno-octulosonate cytidylyltransferase | CTP + 3-Deoxy-D-manno-2-octulosonate => CMP-3-deoxy-D-manno-octulosonate + Diphosphate | cytosol | 2.7.7.38 | WP_014408523.1 | -
3-deoxy-D-manno-octulosonic acid transferase | CMP-3-deoxy-D-manno-octulosonate + 2,3,2'3'-Tetrakis(beta-hydroxymyristoyl)-D-glucosaminyl-1,6-beta-D-glucosamine 1,4'-bisphosphate => CMP + H+ + KDO-lipid IV(A) | cytosol | 2.4.99.12 | WP_014408178.1 | -
3-deoxy-D-manno-octulosonic acid transferase | CMP-3-deoxy-D-manno-octulosonate + KDO-lipid IV(A) => CMP + H+ + KDO(2)-lipid IV(A) | cytosol | 2.4.99.13 | WP_014408178.1 | -
UDP-N-acetylglucosamine acyltransferase | (R)-3-Hydroxytetradecanoyl-[acyl-carrier protein] + UDP-N-acetyl-D-glucosamine <=> Acyl carrier protein + UDP-3-O-(3-hydroxytetradecanoyl)-N-acetylglucosamine | cytosol | 2.3.1.129 | WP_014408100.1 or (WP_004997429.1 and WP_014408100.1) | -
UDP-3-O-acetylglucosamine deacetylase | H2O + UDP-3-O-(3-hydroxytetradecanoyl)-N-acetylglucosamine => Acetate + UDP-3-O-(3-hydroxytetradecanoyl)-D-glucosamine | cytosol | 3.5.1.108 | WP_014408359.1 | -
UDP-3-O-(3-hydroxymyristoyl)glucosamine acyltransferase | (R)-3-Hydroxytetradecanoyl-[acyl-carrier protein] + UDP-3-O-(3-hydroxytetradecanoyl)-D-glucosamine => Acyl carrier protein + H+ + UDP-2,3-bis(3-hydroxytetradecanoyl)glucosamine | cytosol | 2.3.1.191 | WP_014408098.1 | -
Lipid A disaccaride synthase | 2,3-Bis(3-hydroxytetradecanoyl)-beta-D-glucosaminyl 1-phosphate + UDP-2,3-bis(3-hydroxytetradecanoyl)glucosamine => H+ + Lipid A Disaccharide + UDP | cytosol | 2.4.1.182 | WP_014408450.1 | -
Tetraacyldisaccharide 4'kinase | ATP + Lipid A Disaccharide => ADP + H+ + 2,3,2'3'-Tetrakis(beta-hydroxymyristoyl)-D-glucosaminyl-1,6-beta-D-glucosamine 1,4'-bisphosphate | cytosol | 2.7.1.130 | WP_014408980.1 | -
UDP-sugar hydrolase | H2O + UDP-2,3-bis(3-hydroxytetradecanoyl)glucosamine => 2 H+ + 2,3-Bis(3-hydroxytetradecanoyl)-beta-D-glucosaminyl 1-phosphate + UMP | cytosol | 3.6.1.54 | - | -

Subsystem: Lipopolysaccharide Biosynthesis / Recycling